L-methionine biosynthesis via salvage pathway in Parashewanella curva

Class: Amino-acid biosynthesis. Proteins placed by automatic annotation (unreviewed entries).

Sub-pathway: S-methyl-5-thio-alpha-D-ribose 1-phosphate from S-methyl-5'-thioadenosine (hydrolase route)
Step 1 of 2: adenosylhomocysteine nucleosidase (EC 3.2.2.9); methylthioadenosine nucleosidase (EC 3.2.2.16). Genes: mtnN (D5018_00920, A0A3L8Q243)
  S-methyl-5'-thioadenosine + H2O = 5-(methylsulfanyl)-D-ribose + adenine [RHEA:13617]
  S-adenosyl-L-homocysteine + H2O = S-(5-deoxy-D-ribos-5-yl)-L-homocysteine + adenine [RHEA:17805]
  5'-deoxyadenosine + H2O = 5-deoxy-D-ribose + adenine [RHEA:29859]

Sub-pathway: L-methionine from S-methyl-5-thio-alpha-D-ribose 1-phosphate
Step 3 of 6: acireductone synthase (EC 3.1.3.77). Genes: mtnC (D5018_13955, A0A3L8PUX9)
  5-methylsulfanyl-2,3-dioxopentyl phosphate + H2O = 1,2-dihydroxy-5-(methylsulfanyl)pent-1-en-3-one + phosphate [RHEA:21700]
